# Arginine and proline metabolism - Megalobrama amblycephala (Wuchang bream)
KEGG pathway mamb00330
Organism: Megalobrama amblycephala (Wuchang bream) (Eukaryotes > Animals > Fishes > Cypriniformes)
Derived from the reference map by orthology, which does not show that the pathway is active here.
Class: Metabolism > Amino acid metabolism

Proline metabolism (module M00972, complete in this genome)
1. L-Ornithine <=> L-Glutamate 5-semialdehyde. L-Ornithine + 2-Oxoglutarate <=> L-Glutamate 5-semialdehyde + L-Glutamate (R00667, EC 2.6.1.13). Catalysed by ornithine--oxo-acid transaminase: oat (125255377).
2. L-Glutamate 5-semialdehyde <=> (S)-1-Pyrroline-5-carboxylate. L-Glutamate 5-semialdehyde <=> (S)-1-Pyrroline-5-carboxylate + H2O (R03314). Non-enzymatic.
3. (S)-1-Pyrroline-5-carboxylate <=> L-Proline. L-Proline + NAD+ <=> (S)-1-Pyrroline-5-carboxylate + NADH + H+ (R01248, EC 1.5.1.2). Catalysed by pyrroline-5-carboxylate reductase: pycr1a (125243433), pycr1b (125274489), pycr3 (125278570). Alternatively: L-Proline + NADP+ <=> (S)-1-Pyrroline-5-carboxylate + NADPH + H+ (R01251, EC 1.5.1.2). Catalysed by pyrroline-5-carboxylate reductase: pycr1a, pycr1b, pycr3.
4. L-Proline => (S)-1-Pyrroline-5-carboxylate. L-Proline + Quinone <=> (S)-1-Pyrroline-5-carboxylate + Hydroquinone (R01253, EC 1.5.5.2). Catalysed by proline dehydrogenase: prodha (125252551), prodhb (125267303).

Creatine pathway (module M00047, complete in this genome)
1. L-Arginine <=> Guanidinoacetate. L-Arginine + Glycine <=> L-Ornithine + Guanidinoacetate (R00565, EC 2.1.4.1). Catalysed by glycine amidinotransferase: gatm (125253751).
2. Guanidinoacetate => Creatine. S-Adenosyl-L-methionine + Guanidinoacetate <=> S-Adenosyl-L-homocysteine + Creatine (R01883, EC 2.1.1.2). Catalysed by guanidinoacetate N-methyltransferase: gamt (125256963).
3. Creatine => Phosphocreatine. ATP + Creatine <=> ADP + Phosphocreatine (R01881, EC 2.7.3.2). Catalysed by creatine kinase: ckmt1 (125247570), ckmt2a (125262489), ckmt2b (125267519), ckba (125276657), 125277773, 125277972; creatine kinase M-type: ckmb (125249647), ckma (125266391).
4. Phosphocreatine => Creatinine. Phosphocreatine <=> Creatinine + Orthophosphate (R07420). Non-enzymatic.

Proline biosynthesis, glutamate => proline (module M00015, complete in this genome)
1. L-Glutamate => L-Glutamyl 5-phosphate. ATP + L-Glutamate <=> ADP + L-Glutamyl 5-phosphate (R00239, EC 2.7.2.11). Catalysed by delta-1-pyrroline-5-carboxylate synthetase: aldh18a1 (125255477).
2. L-Glutamyl 5-phosphate => L-Glutamate 5-semialdehyde. L-Glutamate 5-semialdehyde + Orthophosphate + NADP+ <=> L-Glutamyl 5-phosphate + NADPH + H+ (R03313, EC 1.2.1.41). Catalysed by delta-1-pyrroline-5-carboxylate synthetase: aldh18a1.
3. L-Glutamate 5-semialdehyde <=> (S)-1-Pyrroline-5-carboxylate. L-Glutamate 5-semialdehyde <=> (S)-1-Pyrroline-5-carboxylate + H2O (R03314). Non-enzymatic.
4. (S)-1-Pyrroline-5-carboxylate <=> L-Proline. Reaction R01251 (pycr1a, pycr1b, pycr3), as in step 3 of module M00972.

Polyamine biosynthesis, arginine => ornithine => putrescine (module M00134, complete in this genome)
1. L-Arginine => L-Ornithine. L-Arginine + H2O <=> L-Ornithine + Urea (R00551, EC 3.5.3.1). Catalysed by arginase: arg1 (125255160), arg2 (125277106).
2. L-Ornithine => Putrescine. L-Ornithine <=> Putrescine + CO2 (R00670, EC 4.1.1.17). Catalysed by ornithine decarboxylase: odc1 (125268370).

GABA biosynthesis, eukaryotes, putrescine => GABA (module M00135, complete in this genome)
1. Putrescine => N-Acetylputrescine. Reaction R01156. No gene is listed for this step.
2. N-Acetylputrescine => N4-Acetylaminobutanal. N-Acetylputrescine + H2O + Oxygen <=> N4-Acetylaminobutanal + Ammonia + Hydrogen peroxide (R04025, EC 1.4.3.4). Catalysed by monoamine oxidase: si:ch211-127i16.2 (125259020), maoa (125270123).
3. N4-Acetylaminobutanal => 4-Acetamidobutanoate. N4-Acetylaminobutanal + NAD+ + H2O <=> 4-Acetamidobutanoate + NADH + H+ (R05050, EC 1.2.1.3). Catalysed by aldehyde dehydrogenase (NAD+): aldh3a1 (125248925), aldh3a2a (125248926), aldh3a2b (125252141), 125267625, aldh16a1 (125276908); aldehyde dehydrogenase family 9 member A1: aldh9a1b (125250605), aldh9a1a.1 (125279352); aldehyde dehydrogenase family 7 member A1: aldh7a1 (125255441).
4. 4-Acetamidobutanoate => 4-Aminobutanoate. Reaction R01987. No gene is listed for this step.

Polyamine biosynthesis, arginine => agmatine => putrescine => spermidine (module M00133, partly present)
1. L-Arginine => Agmatine. Reaction R00566. No gene is listed for this step.
2. Agmatine => Putrescine. Reaction R01157. No gene is listed for this step.
3. New starting compound: S-Adenosyl-L-methionine => S-Adenosylmethioninamine. S-Adenosyl-L-methionine + H+ <=> S-Adenosylmethioninamine + CO2 (R00178, EC 4.1.1.50). Catalysed by S-adenosylmethionine decarboxylase: amd1 (125278833).
4. S-Adenosylmethioninamine + Putrescine => Spermidine. S-Adenosylmethioninamine + Putrescine <=> 5'-Methylthioadenosine + Spermidine (R01920, EC 2.5.1.16). Catalysed by spermidine synthase: srm (125260676).

Further reactions
L-Glutamate 5-semialdehyde => L-Glutamate. L-Glutamate 5-semialdehyde + NADP+ + H2O <=> L-Glutamate + NADPH + H+ (R13148, EC 1.2.1.88). Catalysed by 1-pyrroline-5-carboxylate dehydrogenase: aldh4a1 (125256563).
L-Arginine => N(omega)-Hydroxyarginine. L-Arginine + Oxygen + NADPH + H+ <=> N(omega)-Hydroxyarginine + NADP+ + H2O (R00558, EC 1.14.13.39). Catalysed by nitric-oxide synthase, brain: nos1 (125267321); nitric-oxide synthase, inducible: nos2b (125249596), nos2a (125267422).
N(omega)-Hydroxyarginine => Nitric oxide. NADPH + 2 N(omega)-Hydroxyarginine + 2 Oxygen + H+ <=> NADP+ + 2 Nitric oxide + 2 L-Citrulline + 2 H2O (R00111, EC 1.14.13.39). Catalysed by nitric-oxide synthase, brain: nos1; nitric-oxide synthase, inducible: nos2b, nos2a.
4-Guanidinobutanoate <=> 4-Aminobutanoate. 4-Guanidinobutanoate + H2O <=> 4-Aminobutanoate + Urea (R01990, EC 3.5.3.7). Catalysed by taurocyamine/4-guanidinobutanoate/3-guanidinopropanoate hydrolase: agmat (125259839).
4-Aminobutanoate => 4-Guanidinobutanoate. L-Arginine + 4-Aminobutanoate <=> L-Ornithine + 4-Guanidinobutanoate (R01989, EC 2.1.4.1). Catalysed by glycine amidinotransferase: gatm.
4-Aminobutanoate => Homocarnosine. Homocarnosine + H2O <=> 4-Aminobutanoate + L-Histidine (R01992, EC 3.4.13.18). Catalysed by cytosolic nonspecific dipeptidase: cndp2 (125275430).
Putrescine => 4-Aminobutyraldehyde. Putrescine + Oxygen + H2O <=> 4-Aminobutyraldehyde + Ammonia + Hydrogen peroxide (R01151, EC 1.4.3.22). Catalysed by diamine oxidase: aoc1 (125258191).
4-Aminobutyraldehyde => 4-Aminobutanoate. 4-Aminobutyraldehyde + NADP+ + H2O <=> 4-Aminobutanoate + NADPH + H+ (R01986, EC 1.2.1.3). Catalysed by aldehyde dehydrogenase (NAD+): aldh3a1, aldh3a2a, aldh3a2b, 125267625, aldh16a1; aldehyde dehydrogenase family 9 member A1: aldh9a1b, aldh9a1a.1; aldehyde dehydrogenase family 7 member A1: aldh7a1.
4-Aminobutyraldehyde => 4-Aminobutanoate. 4-Aminobutyraldehyde + NAD+ + H2O <=> 4-Aminobutanoate + NADH + H+ (R02549, EC 1.2.1.3). Catalysed by aldehyde dehydrogenase (NAD+): aldh3a1, aldh3a2a, aldh3a2b, 125267625, aldh16a1; aldehyde dehydrogenase family 9 member A1: aldh9a1b, aldh9a1a.1; aldehyde dehydrogenase family 7 member A1: aldh7a1.
Putrescine => N-Acetylputrescine. Acetyl-CoA + Putrescine <=> CoA + N-Acetylputrescine (R01154, EC 2.3.1.57). Catalysed by diamine N-acetyltransferase: sat1b (125258514), 125265551, sat1a.1 (125266322), sat1a.2 (125266327), sat2b (125268003).
S-Adenosylmethioninamine + Spermidine => Spermine. S-Adenosylmethioninamine + Spermidine <=> 5'-Methylthioadenosine + Spermine (R02869, EC 2.5.1.22). Catalysed by spermine synthase: sms (125252842).
Spermine => Spermidine. Spermine + Oxygen + H2O <=> Spermidine + 3-Aminopropanal + Hydrogen peroxide (R09076, EC 1.5.3.16). Catalysed by spermine oxidase: smox (125272048), paox1 (125280745).
L-Glutamate 5-semialdehyde => L-Glutamate. L-Glutamate 5-semialdehyde + NAD+ + H2O <=> L-Glutamate + NADH + H+ (R00245, EC 1.2.1.88). Catalysed by 1-pyrroline-5-carboxylate dehydrogenase: aldh4a1.
(S)-1-Pyrroline-5-carboxylate => L-Glutamate. (S)-1-Pyrroline-5-carboxylate + NAD+ + 2 H2O <=> L-Glutamate + NADH + H+ (R00707, EC 1.2.1.88). Catalysed by 1-pyrroline-5-carboxylate dehydrogenase: aldh4a1.
L-Proline => Hydroxyproline. L-Proline + 2-Oxoglutarate + Oxygen <=> Hydroxyproline + Succinate + CO2 (R01252, EC 1.14.11.2). Catalysed by prolyl 4-hydroxylase: p4ha3 (125249442), 125250944, 125251193, 125251194, 125251195, 125251196, 125251206, 125251692, 125251844, p4ha2 (125252424), p4ha1a (125255979), p4ha1b (125268553).
Hydroxyproline => L-1-Pyrroline-3-hydroxy-5-carboxylate. Hydroxyproline + Quinone <=> L-1-Pyrroline-3-hydroxy-5-carboxylate + Hydroquinone (R03295, EC 1.5.5.3). Catalysed by hydroxyproline dehydrogenase: prodh2 (125255611).
L-1-Pyrroline-3-hydroxy-5-carboxylate => Hydroxyproline. Hydroxyproline + NAD+ <=> L-1-Pyrroline-3-hydroxy-5-carboxylate + NADH + H+ (R03291, EC 1.5.1.2). Catalysed by pyrroline-5-carboxylate reductase: pycr1a, pycr1b, pycr3.
L-1-Pyrroline-3-hydroxy-5-carboxylate => Hydroxyproline. Hydroxyproline + NADP+ <=> L-1-Pyrroline-3-hydroxy-5-carboxylate + NADPH + H+ (R03293, EC 1.5.1.2). Catalysed by pyrroline-5-carboxylate reductase: pycr1a, pycr1b, pycr3.
L-4-Hydroxyglutamate semialdehyde => L-erythro-4-Hydroxyglutamate. L-erythro-4-Hydroxyglutamate + NADH + H+ <=> L-4-Hydroxyglutamate semialdehyde + NAD+ + H2O (R05051, EC 1.2.1.88). Catalysed by 1-pyrroline-5-carboxylate dehydrogenase: aldh4a1.
L-erythro-4-Hydroxyglutamate => (4R)-4-Hydroxy-2-oxoglutarate. L-erythro-4-Hydroxyglutamate + 2-Oxoglutarate <=> (4R)-4-Hydroxy-2-oxoglutarate + L-Glutamate (R05052, EC 2.6.1.1). Catalysed by aspartate aminotransferase, cytoplasmic: got1 (125277228), got1l1 (125279495); aspartate aminotransferase, mitochondrial: got2a (125253837), got2b (125265077).
(4R)-4-Hydroxy-2-oxoglutarate => Glyoxylate + Pyruvate. (4R)-4-Hydroxy-2-oxoglutarate <=> Pyruvate + Glyoxylate (R00471, EC 4.1.3.16). Catalysed by 4-hydroxy-2-oxoglutarate aldolase: hoga1 (125254424).
L-1-Pyrroline-3-hydroxy-5-carboxylate => L-erythro-4-Hydroxyglutamate. L-1-Pyrroline-3-hydroxy-5-carboxylate + NAD+ + 2 H2O <=> L-erythro-4-Hydroxyglutamate + NADH + H+ (R04444, EC 1.2.1.88). Catalysed by 1-pyrroline-5-carboxylate dehydrogenase: aldh4a1.
L-1-Pyrroline-3-hydroxy-5-carboxylate => L-erythro-4-Hydroxyglutamate. L-1-Pyrroline-3-hydroxy-5-carboxylate + NADP+ + 2 H2O <=> L-erythro-4-Hydroxyglutamate + NADPH + H+ (R04445, EC 1.2.1.88). Catalysed by 1-pyrroline-5-carboxylate dehydrogenase: aldh4a1.
D-Proline => 1-Pyrroline-2-carboxylate. D-Proline + Oxygen <=> 1-Pyrroline-2-carboxylate + Hydrogen peroxide (R02894, EC 1.4.3.3). Catalysed by D-amino-acid oxidase: 125266435, 125266438, 125266439.
Peptide => L-Proline. Peptide + H2O <=> L-Proline + Peptide (R00135, EC 3.4.11.5). Catalysed by cytosol aminopeptidase: lap3 (125272586).
trans-3-Hydroxy-L-proline => 1-Pyrroline-2-carboxylate. trans-3-Hydroxy-L-proline <=> 1-Pyrroline-2-carboxylate + H2O (R04374, EC 4.2.1.77). Catalysed by trans-L-3-hydroxyproline dehydratase: 125277989.

Modules complete in this genome
Polyamine biosynthesis, arginine => ornithine => putrescine (M00134)
GABA biosynthesis, eukaryotes, putrescine => GABA (M00135)
Creatine pathway (M00047)
Proline biosynthesis, glutamate => proline (M00015)
Proline degradation, proline => glutamate (M00970)
Proline metabolism (M00972)
